Pyrimidine degradation in Caldisphaera lagunensis DSM 15908

Genome GCF_000317795.1 (Crenarchaeota); 4 of 7 orthologous groups present.

- PncA, Ureidoacrylate amidohydrolase (COG1335; EC 3.5.1.110): CALAG_RS02730 (WP_048816698.1, 194 aa), CALAG_RS07575 (WP_015233144.1, 175 aa)
- RidA, Enamine deaminase RidA (COG0251; EC 3.5.99.10): CALAG_RS02740 (WP_015232218.1, 126 aa)
- NfnB, Malonic semialdehyde reductase (COG0778; EC 1.1.1.298): CALAG_RS01470 (WP_015231979.1, 246 aa)
- RutF, NADH-flavin reductase (COG1853; EC 1.5.1.42): CALAG_RS07550 (WP_245529243.1, 159 aa)
Not found in this genome: SsuD (COG2141), YdfG (COG4221), UraA (COG2233)
